Pathway: Citrate cycle (TCA cycle) - Halorussus vallis
KEGG pathway haxy00020
Organism: Halorussus vallis (Prokaryotes > Archaea > Methanobacteriota > Halorussus)
Projected from a reference pathway through KEGG orthologs, so not all of it need apply to this organism.
Class: Metabolism > Carbohydrate metabolism

Citrate cycle (TCA cycle, Krebs cycle) (module M00009, complete in this genome)
(1) Acetyl-CoA + Oxaloacetate <=> Citrate. Citrate + CoA <=> Acetyl-CoA + H2O + Oxaloacetate (R00351, EC 2.3.3.1). Catalysed by citrate synthase: NGM07_15955.
(2) Citrate <=> Isocitrate. Citrate <=> cis-Aconitate + H2O (R01325, EC 4.2.1.3). Catalysed by aconitate hydratase: NGM07_14570. Then: Isocitrate <=> cis-Aconitate + H2O (R01900, EC 4.2.1.3). Catalysed by aconitate hydratase: NGM07_14570. Alternatively: Citrate <=> Isocitrate (R01324, EC 4.2.1.3). Catalysed by aconitate hydratase: NGM07_14570.
(3) Isocitrate => 2-Oxoglutarate. Isocitrate + NADP+ <=> Oxalosuccinate + NADPH + H+ (R01899, EC 1.1.1.42). Catalysed by isocitrate dehydrogenase: icd (NGM07_08350). Then: Oxalosuccinate <=> 2-Oxoglutarate + CO2 (R00268, EC 1.1.1.42). Catalysed by isocitrate dehydrogenase: icd. Alternatively: Isocitrate + NADP+ <=> 2-Oxoglutarate + CO2 + NADPH + H+ (R00267, EC 1.1.1.42). Catalysed by isocitrate dehydrogenase: icd.
(4) 2-Oxoglutarate + Enzyme N6-(lipoyl)lysine => [Dihydrolipoyllysine-residue succinyltransferase] S-succinyldihydrolipoyllysine. Reaction R00621 then R03316 or R01700. No gene is listed for this step.
(5) [Dihydrolipoyllysine-residue succinyltransferase] S-succinyldihydrolipoyllysine <=> Succinyl-CoA + Enzyme N6-(dihydrolipoyl)lysine. Reaction R02570. No gene is listed for this step.
(6) Enzyme N6-(dihydrolipoyl)lysine <=> Enzyme N6-(lipoyl)lysine. Enzyme N6-(dihydrolipoyl)lysine + NAD+ <=> Enzyme N6-(lipoyl)lysine + NADH + H+ (R07618, EC 1.8.1.4). Catalysed by dihydrolipoyl dehydrogenase: lpdA (NGM07_12165).
  Alternative to steps 4-5: 2-Oxoglutarate <=> Succinyl-CoA. 2 Reduced ferredoxin + Succinyl-CoA + CO2 + 2 H+ <=> 2 Oxidized ferredoxin + 2-Oxoglutarate + CoA (R01197, EC 1.2.7.11, 1.2.7.3). Catalysed by 2-oxoglutarate/2-oxoacid ferredoxin oxidoreductase subunit alpha: NGM07_16975; 2-oxoglutarate/2-oxoacid ferredoxin oxidoreductase subunit beta: NGM07_16970.
(7) Succinyl-CoA <=> Succinate. ATP + Succinate + CoA <=> ADP + Orthophosphate + Succinyl-CoA (R00405, EC 6.2.1.5). Catalysed by succinyl-CoA synthetase alpha subunit: sucD (NGM07_05460); succinyl-CoA synthetase beta subunit: sucC (NGM07_05455).
(8) Succinate <=> Fumarate. Quinone + Succinate <=> Hydroquinone + Fumarate (R02164, EC 1.3.5.1). Catalysed by succinate dehydrogenase flavoprotein subunit: NGM07_04190; succinate dehydrogenase iron-sulfur subunit: NGM07_04185; succinate dehydrogenase cytochrome b subunit: sdhC (NGM07_04175); succinate dehydrogenase membrane anchor subunit: NGM07_04180.
(9) Fumarate <=> (S)-Malate. (S)-Malate <=> Fumarate + H2O (R01082, EC 4.2.1.2). Catalysed by fumarate hydratase, class II: NGM07_01125.
(10) (S)-Malate <=> Oxaloacetate. (S)-Malate + NAD+ <=> Oxaloacetate + NADH + H+ (R00342, EC 1.1.1.37). Catalysed by malate dehydrogenase: NGM07_11915, NGM07_14160.

Pyruvate oxidation, pyruvate => acetyl-CoA (module M00307, complete in this genome)
(1) Pyruvate + Thiamin diphosphate => 2-(alpha-Hydroxyethyl)thiamine diphosphate. Pyruvate + Thiamin diphosphate <=> 2-(alpha-Hydroxyethyl)thiamine diphosphate + CO2 (R00014, EC 1.2.4.1). Catalysed by pyruvate dehydrogenase E1 component subunit alpha: pdhA (NGM07_00570), NGM07_06675, pdhA (NGM07_12135), pdhA (NGM07_21310), NGM07_21745; pyruvate dehydrogenase E1 component subunit beta: NGM07_12140, NGM07_21315, NGM07_21740.
(2) 2-(alpha-Hydroxyethyl)thiamine diphosphate + Enzyme N6-(lipoyl)lysine <=> [Dihydrolipoyllysine-residue acetyltransferase] S-acetyldihydrolipoyllysine + Thiamin diphosphate (R03270, EC 1.2.4.1). Catalysed by pyruvate dehydrogenase E1 component subunit alpha: pdhA, NGM07_06675, NGM07_21745; pyruvate dehydrogenase E1 component subunit beta: NGM07_12140, NGM07_21315, NGM07_21740.
(3) [Dihydrolipoyllysine-residue acetyltransferase] S-acetyldihydrolipoyllysine <=> Acetyl-CoA + Enzyme N6-(dihydrolipoyl)lysine. Acetyl-CoA + Enzyme N6-(dihydrolipoyl)lysine <=> CoA + [Dihydrolipoyllysine-residue acetyltransferase] S-acetyldihydrolipoyllysine (R02569, EC 2.3.1.12). Catalysed by pyruvate dehydrogenase E2 component (dihydrolipoyllysine-residue acetyltransferase): NGM07_12145.
  Alternative to steps 1-3: Pyruvate => Acetyl-CoA. Pyruvate + CoA + NAD+ <=> Acetyl-CoA + CO2 + NADH + H+ (R00209, EC 1.2.1.104). Catalysed by pyruvate dehydrogenase E1 component subunit alpha: pdhA, NGM07_06675, NGM07_21745; pyruvate dehydrogenase E1 component subunit beta: NGM07_12140, NGM07_21315, NGM07_21740; dihydrolipoyl dehydrogenase: lpdA; pyruvate dehydrogenase E2 component (dihydrolipoyllysine-residue acetyltransferase): NGM07_12145. Alternatively: 2 Reduced ferredoxin + Acetyl-CoA + CO2 + 2 H+ <=> 2 Oxidized ferredoxin + Pyruvate + CoA (R01196, EC 1.2.7.1, 1.2.7.11). Catalysed by pyruvate ferredoxin oxidoreductase alpha subunit: NGM07_00755; pyruvate ferredoxin oxidoreductase beta subunit: NGM07_00760; 2-oxoglutarate/2-oxoacid ferredoxin oxidoreductase subunit alpha: NGM07_16975; 2-oxoglutarate/2-oxoacid ferredoxin oxidoreductase subunit beta: NGM07_16970.
(4) Enzyme N6-(dihydrolipoyl)lysine <=> Enzyme N6-(lipoyl)lysine. Reaction R07618 (lpdA), as in step 6 of module M00009.

Further reactions
  Oxaloacetate => Phosphoenolpyruvate. ATP + Oxaloacetate <=> ADP + Phosphoenolpyruvate + CO2 (R00341, EC 4.1.1.49). Catalysed by phosphoenolpyruvate carboxykinase (ATP): NGM07_07610.

Modules complete in this genome
  Citrate cycle, first carbon oxidation, oxaloacetate => 2-oxoglutarate (M00010)
  Citrate cycle, second carbon oxidation, 2-oxoglutarate => oxaloacetate (M00011)
  Gluconeogenesis, oxaloacetate => fructose-6P (M00003)
  Citrate cycle (TCA cycle, Krebs cycle) (M00009)
  Pyruvate oxidation, pyruvate => acetyl-CoA (M00307)
